A KEGG organism pathway
Organism: Methylomonas koyamae (Prokaryotes > Bacteria > other Gammaproteobacteria > Methylomonas)
Projected from a reference pathway through KEGG orthologs, so not all of it need apply to this organism.

## Reactions
L-Tyrosine <=> 3-(4-Hydroxyphenyl)pyruvate. L-Tyrosine + 2-Oxoglutarate <=> 3-(4-Hydroxyphenyl)pyruvate + L-Glutamate (R00734, EC 2.6.1.1, 2.6.1.9). Catalysed by aspartate aminotransferase: MKLM6_2284; histidinol-phosphate aminotransferase: MKLM6_0173, MKLM6_2130.
Tyramine => 4-Hydroxyphenylacetaldehyde. Tyramine + H2O + Oxygen <=> 4-Hydroxyphenylacetaldehyde + Ammonia + Hydrogen peroxide (R02382, EC 1.4.3.4). Catalysed by monoamine oxidase: MKLM6_3449.
3-(4-Hydroxyphenyl)pyruvate <=> 2-Hydroxy-3-(4-hydroxyphenyl)propenoate (R03342, EC 5.3.2.1). Catalysed by phenylpyruvate tautomerase: MKLM6_0534.
Succinate semialdehyde => Succinate. Succinate semialdehyde + NAD+ + H2O <=> Succinate + NADH + H+ (R00713, EC 1.2.1.16). Catalysed by succinate-semialdehyde dehydrogenase / glutarate-semialdehyde dehydrogenase: MKLM6_3578.
Succinate semialdehyde => Succinate. Succinate semialdehyde + NADP+ + H2O <=> Succinate + NADPH + H+ (R00714, EC 1.2.1.16, 1.2.1.79). Catalysed by succinate-semialdehyde dehydrogenase / glutarate-semialdehyde dehydrogenase: MKLM6_3578.
Dopamine => 3,4-Dihydroxyphenylacetaldehyde. Dopamine + H2O + Oxygen <=> 3,4-Dihydroxyphenylacetaldehyde + Ammonia + Hydrogen peroxide (R04300, EC 1.4.3.4). Catalysed by monoamine oxidase: MKLM6_3449.
3-Methoxytyramine => 3-Methoxy-4-hydroxyphenylacetaldehyde. 3-Methoxytyramine + H2O + Oxygen <=> 3-Methoxy-4-hydroxyphenylacetaldehyde + Hydrogen peroxide + Ammonia (R04890, EC 1.4.3.4). Catalysed by monoamine oxidase: MKLM6_3449.
L-Noradrenaline => 3,4-Dihydroxymandelaldehyde. L-Noradrenaline + H2O + Oxygen <=> 3,4-Dihydroxymandelaldehyde + Ammonia + Hydrogen peroxide (R02532, EC 1.4.3.4). Catalysed by monoamine oxidase: MKLM6_3449.
L-Normetanephrine => 3-Methoxy-4-hydroxyphenylglycolaldehyde. L-Normetanephrine + H2O + Oxygen <=> 3-Methoxy-4-hydroxyphenylglycolaldehyde + Ammonia + Hydrogen peroxide (R04893, EC 1.4.3.4). Catalysed by monoamine oxidase: MKLM6_3449.
L-Adrenaline => 3,4-Dihydroxymandelaldehyde. L-Adrenaline + H2O + Oxygen <=> 3,4-Dihydroxymandelaldehyde + Methylamine + Hydrogen peroxide (R02919, EC 1.4.3.4). Catalysed by monoamine oxidase: MKLM6_3449.
L-Metanephrine => 3-Methoxy-4-hydroxyphenylglycolaldehyde. L-Metanephrine + H2O + Oxygen <=> 3-Methoxy-4-hydroxyphenylglycolaldehyde + Hydrogen peroxide + Methylamine (R04894, EC 1.4.3.4). Catalysed by monoamine oxidase: MKLM6_3449.
3,4-Dihydroxyphenylethyleneglycol <=> 3,4-Dihydroxymandelaldehyde. 3,4-Dihydroxyphenylethyleneglycol + NAD+ <=> 3,4-Dihydroxymandelaldehyde + NADH + H+ (R04880, EC 1.1.1.1). Catalysed by alcohol dehydrogenase, propanol-preferring: MKLM6_0241.

Name of this pathway: Tyrosine metabolism - Methylomonas koyamae
KEGG pathway mko00350
Class: Metabolism > Amino acid metabolism
